Organism: Iodobacter fluviatilis. Proteins placed by automatic annotation (unreviewed entries).

Sub-pathway: carbamoyl phosphate from L-arginine
Step 1 of 2: arginine deiminase (EC 3.5.3.6). Genes: arcA (C1H71_10055, A0A7G3G932)
  L-arginine + H2O = L-citrulline + NH4(+) [RHEA:19597]

Pathway: L-arginine degradation via ADI pathway (amino-acid degradation) in Iodobacter fluviatilis.
